MapMan bin: Secondary metabolism > phenolics > flavonoid biosynthesis > polyketide/acetate pathway > enoyl-CoA hydratase (ECH)
Species: Spirodela polyrhiza
Database: MapMan bin assignment (PLAZA 5.0)
Identifier: 9.2.2.1.1
Parent bin: Secondary metabolism > phenolics > flavonoid biosynthesis > polyketide/acetate pathway

Genes assigned to this bin (1):
- Spipo25G0001800
